# Sesquiterpenoid and triterpenoid biosynthesis - Streptomyces viridosporus
KEGG pathway svd00909
Organism: Streptomyces viridosporus (Prokaryotes > Bacteria > Actinomycetota > Streptomyces)
The steps and any description are KEGG's general ones. This genome's genes are matched to them by orthology.
Class: Metabolism > Metabolism of terpenoids and polyketides

## Reactions
Squalene <=> Diploptene (R07322, EC 5.4.99.17). Catalysed by squalene-hopene/tetraprenyl-beta-curcumene cyclase: shc (CP969_32315).
Squalene => Diplopterol. Squalene + H2O <=> Diplopterol (R07323, EC 4.2.1.129). Catalysed by squalene-hopene/tetraprenyl-beta-curcumene cyclase: shc.
trans,trans-Farnesyl diphosphate => (1E,4S,5E,7R)-Germacra-1(10),5-dien-11-ol. trans,trans-Farnesyl diphosphate + H2O <=> (1E,4S,5E,7R)-Germacra-1(10),5-dien-11-ol + Diphosphate (R07647, EC 4.2.3.22). Catalysed by germacradienol/geosmin synthase: CP969_29395.
(1E,4S,5E,7R)-Germacra-1(10),5-dien-11-ol => Geosmin. (1E,4S,5E,7R)-Germacra-1(10),5-dien-11-ol + H2O <=> Geosmin + Acetone (R09487, EC 4.1.99.16). Catalysed by germacradienol/geosmin synthase: CP969_29395.
trans,trans-Farnesyl diphosphate => (-)-Germacrene D. trans,trans-Farnesyl diphosphate <=> (-)-Germacrene D + Diphosphate (R07648, EC 4.2.3.75). Catalysed by germacradienol/geosmin synthase: CP969_29395.
trans,trans-Farnesyl diphosphate => (+)-epi-Isozizaene. trans,trans-Farnesyl diphosphate <=> (+)-epi-Isozizaene + Diphosphate (R07830, EC 4.2.3.37). Catalysed by epi-isozizaene synthase: CP969_25540.
(+)-epi-Isozizaene => (5S)-Albaflavenol. (+)-epi-Isozizaene + 2 Reduced [2Fe-2S] ferredoxin + 2 H+ + Oxygen <=> (5S)-Albaflavenol + 2 Oxidized [2Fe-2S] ferredoxin + H2O (R08851, EC 1.14.15.39). Catalysed by epi-isozizaene 5-monooxygenase / beta-farnesene synthase: CP969_25545.
(5S)-Albaflavenol => Albaflavenone. (5S)-Albaflavenol + 2 Reduced [2Fe-2S] ferredoxin + 2 H+ + Oxygen <=> Albaflavenone + 2 Oxidized [2Fe-2S] ferredoxin + 2 H2O (R08852, EC 1.14.15.39). Catalysed by epi-isozizaene 5-monooxygenase / beta-farnesene synthase: CP969_25545.
(5S)-Albaflavenol => Albaflavenone. (5R)-Albaflavenol + 2 Reduced [2Fe-2S] ferredoxin + 2 H+ + Oxygen <=> Albaflavenone + 2 Oxidized [2Fe-2S] ferredoxin + 2 H2O (R08854, EC 1.14.15.39). Catalysed by epi-isozizaene 5-monooxygenase / beta-farnesene synthase: CP969_25545.
(+)-epi-Isozizaene => (5S)-Albaflavenol. (+)-epi-Isozizaene + 2 Reduced [2Fe-2S] ferredoxin + 2 H+ + Oxygen <=> (5R)-Albaflavenol + 2 Oxidized [2Fe-2S] ferredoxin + H2O (R08853, EC 1.14.15.39). Catalysed by epi-isozizaene 5-monooxygenase / beta-farnesene synthase: CP969_25545.
trans,trans-Farnesyl diphosphate => beta-Farnesene. trans,trans-Farnesyl diphosphate <=> beta-Farnesene + Diphosphate (R08695, EC 4.2.3.47). Catalysed by epi-isozizaene 5-monooxygenase / beta-farnesene synthase: CP969_25545.
